Complex: Predicted complex BANP-VMAC
Organism: Homo sapiens
Complex Portal accession: CPX-13980

Components:
- VMAC (Vimentin-type intermediate filament-associated coiled-coil protein, UniProt Q2NL98)
- BANP (Protein BANP, UniProt Q8N9N5)

hu.MAP: huMAP3_00236.1
Evidence: machine learning method evidence used in automatic assertion (ECO:0008004)